Glutathione metabolism in Janthinobacterium agaricidamnosum

Class: Sulfur metabolism. Proteins placed by automatic annotation (unreviewed entries).

Member: gamma-glutamyltransferase (EC 2.3.2.2); glutathione gamma-glutamate hydrolase (EC 3.4.19.13). Genes: ggt (D9M09_05285, A0A3G2E5M3)
  an N-terminal (5-L-glutamyl)-[peptide] + an alpha-amino acid = 5-L-glutamyl amino acid + an N-terminal L-alpha-aminoacyl-[peptide] [RHEA:23904]
  an S-substituted glutathione + H2O = an S-substituted L-cysteinylglycine + L-glutamate [RHEA:59468]
  glutathione + H2O = L-cysteinylglycine + L-glutamate [RHEA:28807]
